Organism: Sorghum bicolor
Source: MapMan bin assignment (PLAZA 5.0)

Genes assigned to this bin (6):
LOC8155608 Sobic.006G206900 LOC110436942 LOC8072296 LOC110436898 LOC8060904

MapMan bin: Protein biosynthesis > ribosome biogenesis > large ribosomal subunit (LSU) > LSU proteome > component RPL7
Identifier: 17.1.2.1.5
Parent bin: Protein biosynthesis > ribosome biogenesis > large ribosomal subunit (LSU) > LSU proteome
